Organism: Salvia bowleyana
Source: MapMan bin assignment (PLAZA 5.0)

Genes assigned to this bin (1):
- SalBow6G0192

MapMan bin: Protein biosynthesis > organelle machinery > mitochondrial ribosome > small ribosomal subunit proteome > component mtRPS17
Identifier: 17.7.1.2.15
Parent bin: Protein biosynthesis > organelle machinery > mitochondrial ribosome > small ribosomal subunit proteome
